L-arabinose degradation via L-ribulose in Micromonospora sagamiensis

Class: Carbohydrate degradation. Proteins placed by automatic annotation (unreviewed entries).

Sub-pathway: D-xylulose 5-phosphate from L-arabinose (bacterial route)
Step 1 of 3: L-arabinose isomerase (EC 5.3.1.4). Genes: araA (JD81_02493, A0A562WGF6)
  beta-L-arabinopyranose = L-ribulose [RHEA:14821]
Step 2 of 3: ribulokinase (EC 2.7.1.16). Genes: JD81_02487 (A0A562WG49)
  L-ribulose + ATP = L-ribulose 5-phosphate + ADP + H(+) [RHEA:22072]
